# Necroptosis - Ailuropoda melanoleuca (giant panda)
KEGG pathway aml04217
Organism: Ailuropoda melanoleuca (giant panda) (Eukaryotes > Animals > Mammals > Carnivora)
Projected from a reference pathway through KEGG orthologs, so not all of it need apply to this organism.
Class: Cellular Processes > Cell growth and death

Necroptosis is a programmed form of necrosis. It can be initiated by different stimuli, such as tumor necrosis factor (TNF), TNF-related apoptosis-inducing ligand (TRAIL), Fas ligand (FasL), interferon (IFN), LPS, viral DNA or RNA, DNA-damage agent and requires the kinase activity of receptor-interacting protein 1 (RIPK1) and RIPK3. Its execution involves ROS generation, calcium overload, the opening of the mitochondrial permeability transition pore, mitochondrial fission, inflammatory response and chromatinolysis. Necroptosis participates in many pathogenesis of diseases, including neurological diseases, retinal disorders, acute kidney injury, inflammatory diseases and microbial infections.

Interactions and regulation (reference wiring, genes placed by orthology)
  TNF activates TNFRSF1A.
  TNFRSF1A activates TRADD.
  TRADD binds TRAF2/TRAF5 and RIPK1.
  TRAF2/TRAF5 binds the complex of BIRC2/XIAP/100477152 [BIRC2_3] + RBCK1/RNF31/SHARPIN.
  The complex of BIRC2/XIAP/100477152 [BIRC2_3] + RBCK1/RNF31/SHARPIN inhibits RIPK1 by ubiquitination.
  TNFSF10 activates 105235183 [TNFRSF10A_B].
  105235183 [TNFRSF10A_B] activates RIPK1.
  RBCK1/RNF31/SHARPIN binds BIRC2/XIAP/100477152 [BIRC2_3] and SPATA2L/SPATA2.
  SPATA2L/SPATA2 activates CYLD.
  CYLD activates RIPK1.
  RIPK1 activates RIPK3 by phosphorylation.
  RIPK3 activates CYBB/109490984 [CYBB].
  RIPK3 activates CAMK2A group (CAMK2A, CAMK2D, CAMK2G, CAMK2B), GLUD1, GLUL and PYGL/PYGB/PYGM by phosphorylation.
  RIPK3 indirectly activates Calcium cation.
  RIPK3 indirectly activates SMPD1 and MAPK10/MAPK8/MAPK9.
  CYBB/109490984 [CYBB] activates CAMK2A group.
  CAMK2A group indirectly activates the complex of SLC25A4 group (SLC25A4, SLC25A31, SLC25A6, SLC25A5, 117799792 [SLC25A4S]) + VDAC1/VDAC2/VDAC3 + PPID.
  MAPK10/MAPK8/MAPK9 indirectly inhibits FTH1 group (FTH1, FTL, 100463558 [FTH1], 100475364 [FTH1], 117799822 [FTH1], 117799348 [FTH1], 100467270 [FTL], 100481839 [FTL]).
  Calcium cation activates PLA2G4E group (PLA2G4E, PLA2G4A, PLA2G4F, PLA2G4D, 100470998 [PLA2G4]) and CAPN1/CAPN2.
  FADD binds CASP8.
  CASP8 inhibits CYLD, RIPK1 and RIPK3.
  CFLAR inhibits CASP8.
  The complex of VDAC1/VDAC2/VDAC3 + PPID binds SLC25A4 group.
  FASLG activates FAS.
  IFNB1 group (IFNB1, IFNG, 100476812 [IFNA], 100477312 [IFNA], 100477562 [IFNA], 100478321 [IFNA], 100478068 [IFNA]) activates IFNAR1 group (IFNAR1, IFNAR2, IFNGR1, IFNGR2).
  IFNAR1 group activates JAK1 group (JAK1, JAK2, JAK3, TYK2).
  JAK1 group activates STAT1 group (STAT1, STAT2, STAT3, STAT4, STAT5B, STAT6, 100469683 [STAT5A]).
  STAT1 group induces expression of EIF2AK2 and RIPK1.
  RIPK1 indirectly inhibits SLC25A4 group.
  EIF2AK2 activates RIPK1.
  IRF9 binds STAT1 group.
  USP21 activates RIPK1.
  SQSTM1 activates RIPK1.
  HSP90AB1/HSP90AA1/117803466 [HSP90A] activates RIPK1 and RIPK3.
  ZBP1 activates RIPK3.
  TNFAIP3 inhibits RIPK3.
  PARP1 activates Calcium cation.
  CAPN1/CAPN2 activates BID.
  BID activates BAX.
  BAX activates AIFM1.
  TLR3 activates TICAM1.
  TICAM1 activates RIPK3.
  BCL2 inhibits BAX.
  NLRP3 binds 100475582 [PYCARD].
  PGAM5 activates DNM1L by dephosphorylation.
  MACROH2A1 group (MACROH2A1, H2AJ, H2AX, H2AC25, MACROH2A2, H2AZ2, H2AB2, H2AL3, H2AC12, 100480781 [H2A], 100464863 [H2A], 100465190 [H2A], 100467516 [H2A], 100478013 [H2A], 100463617 [H2A], 100465958 [H2A], 100466373 [H2A], 100484819 [H2A], 100483293 [H2A], 100467187 [H2A], 100466194 [H2A], 100482073 [H2A], 105238125 [H2A], 100482328 [H2A], 105241088 [H2A], 100465694 [H2A], 100468629 [H2A], 117794999 [H2A], 117804403 [H2A], 100483791 [H2A]) binds the complex of AIFM1 + PPIA/117798914 [PPIA]/117802279 [PPIA].

Genes
  TNF (100471563): tumor necrosis factor-like [K03156]
  TNFRSF1A (100479926): tumor necrosis factor receptor superfamily member 1A-like [K03158]
  TRADD (100483589): tumor necrosis factor receptor type 1-associated DEATH domain protein-like [K03171]
  TRAF2 (100474087): TRAF family member-associated NFKB activator [K03173; EC 2.3.2.27]
  TRAF5 (100475872): TNF receptor-associated factor 5 [K09849]
  RIPK1 (100469872): receptor (TNFRSF)-interacting serine-threonine kinase 1 [K02861; EC 2.7.11.1]
  100477152: baculoviral IAP repeat-containing protein 3-like [K16060]
  BIRC2 (100477406): baculoviral IAP repeat containing 2 [K16060]
  XIAP (100471203): X-linked inhibitor of apoptosis [K04725; EC 2.3.2.27]
  RBCK1 (100471387): ranBP-type and C3HC4-type zinc finger-containing protein 1 isoform X1 [K10630; EC 2.3.2.31]
  RNF31 (100475726): E3 ubiquitin-protein ligase RNF31 isoform X3 [K11974; EC 2.3.2.31]
  SHARPIN (100480605): sharpin isoform X1 [K20894]
  SPATA2L (100465864): spermatogenesis-associated protein 2-like protein isoform X1 [K17595]
  SPATA2 (100482474): spermatogenesis-associated protein 2 [K17595]
  CYLD (100467467): cylindromatosis (turban tumor syndrome) [K08601; EC 3.4.19.12]
  FADD (100468003): protein FADD-like [K02373]
  CASP8 (100472842): caspase 8, apoptosis-related cysteine peptidase [K04398; EC 3.4.22.61]
  CFLAR (100474872): CASP8 and FADD-like apoptosis regulator [K04724]
  RIPK3 (100465668): receptor-interacting serine/threonine-protein kinase 3-like [K08847; EC 2.7.11.1]
  CYBB (100468223): cytochrome b-245 heavy chain-like [K21421; EC 1.-.-.-]
  109490984: NADPH oxidase 2 [K21421; EC 1.-.-.-]
  CAMK2A (100475467): calcium/calmodulin-dependent protein kinase type II subunit alpha-like [K04515; EC 2.7.11.17]
  CAMK2D (100466256): calcium/calmodulin-dependent protein kinase type II subunit delta-like [K04515; EC 2.7.11.17]
  CAMK2G (100474459): calcium/calmodulin-dependent protein kinase type II subunit gamma-like [K04515; EC 2.7.11.17]
  CAMK2B (100478243): calcium/calmodulin-dependent protein kinase type II subunit beta [K04515; EC 2.7.11.17]
  SLC25A4 (100473508): ADP/ATP translocase 1-like [K05863]
  SLC25A31 (100464085): ADP/ATP translocase 4-like [K05863]
  SLC25A6 (100469507): ADP/ATP translocase 3-like [K05863]
  SLC25A5 (100476732): ADP/ATP translocase 2-like [K05863]
  117799792: ADP\/ATP translocase 2-like [K05863]
  PPID (100482761): peptidyl-prolyl cis-trans isomerase D isoform X2 [K05864; EC 5.2.1.8]
  VDAC1 (100463625): voltage-dependent anion-selective channel protein 1-like [K05862]
  VDAC2 (100465507): voltage-dependent anion-selective channel protein 2-like [K15040]
  VDAC3 (100470763): voltage-dependent anion-selective channel protein 3-like [K15041]
  GLUD1 (100476541): glutamate dehydrogenase 1 [K00261; EC 1.4.1.3]
  GLUL (100466733): glutamine synthetase-like [K01915; EC 6.3.1.2]
  PYGL (100475413): glycogen phosphorylase [K00688; EC 2.4.1.1]
  PYGB (100466701): glycogen phosphorylase [K00688; EC 2.4.1.1]
  PYGM (100472664): phosphorylase, glycogen, muscle [K00688; EC 2.4.1.1]
  MAPK10 (100477951): mitogen-activated protein kinase 10 [K04440; EC 2.7.11.24]
  MAPK8 (100482196): mitogen-activated protein kinase 8 [K04440; EC 2.7.11.24]
  MAPK9 (100477600): mitogen-activated protein kinase 9 [K04440; EC 2.7.11.24]
  FTH1 (100470967): ferritin heavy chain-like [K00522; EC 1.16.3.1]
  100463558: ferritin heavy chain-like [K00522; EC 1.16.3.1]
  100475364: ferritin heavy chain-like [K00522; EC 1.16.3.1]
  117799822: ferritin heavy chain, oocyte isoform [K00522; EC 1.16.3.1]
  117799348: ferritin light chain, oocyte isoform-like [K00522; EC 1.16.3.1]
  FTL (100476634): ferritin light chain-like [K13625]
  100467270: ferritin light chain-like [K13625]
  100481839: LOW QUALITY PROTEIN: ferritin light chain-like [K13625]
  PLA2G4E (100470490): phospholipase A2, group IVE [K16342; EC 3.1.1.4]
  PLA2G4A (100482619): cytosolic phospholipase A2-like [K16342; EC 3.1.1.4]
  PLA2G4F (100469987): phospholipase A2, group IVF [K16342; EC 3.1.1.4]
  PLA2G4D (100470240): phospholipase A2, group IVD (cytosolic) [K16342; EC 3.1.1.4]
  100470998: cytosolic phospholipase A2 beta isoform X2 [K16342; EC 3.1.1.4]
  ALOX15 (100479002): arachidonate 12-lipoxygenase [K00460; EC 1.13.11.33]
  CAPN1 (100468407): calpain-1 catalytic subunit-like [K01367; EC 3.4.22.52]
  CAPN2 (100476150): calpain-2 catalytic subunit-like [K03853; EC 3.4.22.53]
  SMPD1 (100475585): sphingomyelin phosphodiesterase-like [K12350; EC 3.1.4.12]
  PGAM5 (100467754): serine/threonine-protein phosphatase PGAM5, mitochondrial isoform X1 [K15637; EC 3.1.3.16]
  DNM1L (100474116): dynamin 1-like [K17065; EC 3.6.5.5]
  NLRP3 (100468792): NACHT [K12800]
  100475582: apoptosis-associated speck-like protein containing a CARD-like [K12799]
  IL1B (100480874): interleukin-1 beta-like [K04519]
  CHMP2A (100479198): charged multivesicular body protein 2a-like [K12191]
  CHMP2B (100471117): charged multivesicular body protein 2b-like [K12192]
  RNF103 (100482517): charged multivesicular body protein 3-like [K12193]
  CHMP4A (100474294): charged multivesicular body protein 4a-like [K12194]
  CHMP4B (100467652): charged multivesicular body protein 4b-like [K12194]
  117798336: charged multivesicular body protein 4b-like [K12194]
  CHMP4C (100469159): charged multivesicular body protein 4c-like [K12194, K24782]
  CHMP6 (100480756): charged multivesicular body protein 6 [K12195]
  VPS4A (100478745): vacuolar protein sorting-associated protein 4A-like [K12196]
  VPS4B (100484849): vacuolar protein sorting-associated protein 4B-like [K12196]
  CHMP1B (100480131): charged multivesicular body protein 1b-like [K12197]
  CHMP1A (100465356): charged multivesicular body protein 1a-like [K12197]
  CHMP5 (100476915): charged multivesicular body protein 5-like [K12198]
  CHMP7 (100470831): charged multivesicular body protein 7 [K15053]
  TRPM7 (100482433): transient receptor potential cation channel subfamily M member 7 isoform X1 [K04982; EC 2.7.11.1]
  IL1A (100481122): interleukin-1 alpha-like [K04383]
  IL33 (100479637): interleukin-33-like [K12967]
  100467802: high mobility group protein B1-like [K10802]
  100476851: high mobility group protein B1-like [K10802]
  TNFSF10 (100463573): tumor necrosis factor ligand superfamily member 10-like [K04721]
  105235183: tumor necrosis factor receptor superfamily member 10A-like [K04722]
  FASLG (100468235): tumor necrosis factor ligand superfamily member 6-like [K04389]
  FAS (100473767): tumor necrosis factor receptor superfamily member 6-like [K04390]
  100476812: interferon alpha-14-like [K05414]
  100477312: interferon alpha-1/2-like [K05414]
  100477562: interferon alpha-1/2-like [K05414]
  100478321: interferon alpha-1/2-like [K05414]
  100478068: interferon alpha [K05414]
  IFNB1 (100476556): interferon beta-like [K05415]
  IFNG (100462659): interferon, gamma [K04687]
  IFNAR1 (100481921): interferon alpha/beta receptor 1-like [K05130]
  IFNAR2 (100482679): interferon alpha/beta receptor 2-like [K05131]
  IFNGR1 (100473768): interferon gamma receptor 1-like [K05132]
  IFNGR2 (100481672): interferon gamma receptor 2-like [K05133]
  JAK1 (100473460): Janus kinase 1 [K11217; EC 2.7.10.2]
  JAK2 (100481360): tyrosine-protein kinase JAK2-like [K04447; EC 2.7.10.2]
  JAK3 (100474005): tyrosine-protein kinase JAK3-like [K11218; EC 2.7.10.2]
  TYK2 (100468422): tyrosine kinase 2 [K11219; EC 2.7.10.2]
  STAT1 (100474026): signal transducer and activator of transcription 1-like [K11220]
  STAT2 (100472167): signal transducer and activator of transcription 2-like [K11221]
  STAT3 (100469938): signal transducer and activator of transcription 3 (acute-phase response factor) [K04692]
  STAT4 (100471596): signal transducer and activator of transcription 4 [K11222]
  100469683: signal transducer and activator of transcription 5A-like [K11223]
  STAT5B (100479246): signal transducer and activator of transcription 5B-like [K11224]
  STAT6 (100476198): signal transducer and activator of transcription 6, interleukin-4 induced [K11225]
  IRF9 (100475480): interferon regulatory factor 9-like [K04693]
  EIF2AK2 (100469151): interferon-induced [K16195; EC 2.7.11.1]
  TLR4 (100472815): toll-like receptor 4-like [K10160]
  TICAM1 (100463778): TIR domain-containing adapter molecule 1-like [K05842]
  TLR3 (100468855): toll-like receptor 3 [K05401]
  ZBP1 (100475455): z-DNA-binding protein 1-like [K12965]
  USP21 (100483223): ubiquitin carboxyl-terminal hydrolase 21 isoform X1 [K21634; EC 3.4.19.12]
  SQSTM1 (100469252): sequestosome-1 [K14381]
  HSP90AB1 (100471414): heat shock cognate protein HSP 90-beta-like [K04079]
  HSP90AA1 (100467363): heat shock protein HSP 90-alpha-like [K04079]
  117803466: LOW QUALITY PROTEIN: heat shock protein HSP 90-beta-like [K04079]
  TNFAIP3 (100474270): tumor necrosis factor alpha-induced protein 3-like [K11859; EC 3.4.19.12]
  PARP1 (100478353): poly (ADP-ribose) polymerase 1 [K24070; EC 2.4.2.30]
  BID (100465439): BH3-interacting domain death agonist-like [K04726]
  BAX (100471095): apoptosis regulator BAX-like [K02159]
  AIFM1 (100471854): apoptosis-inducing factor, mitochondrion-associated, 1 [K04727; EC 1.-.-.-]
  MACROH2A1 (100466888): core histone macro-H2A.1 isoform X2 [K11251]
  H2AJ (100479700): histone H2A.J [K11251]
  100480781: histone H2A type 1-D [K11251]
  100464863: histone H2A type 1-E [K11251]
  H2AX (100463612): histone H2AX [K11251]
  100465190: histone H2A type 1 [K11251]
  100467516: histone H2A-Bbd type 1 [K11251]
  100478013: histone H2A.Z [K11251]
  H2AC25 (100482551): histone H2A type 3 [K11251]
  100463617: histone H2A-Bbd type 2/3 [K11251]
  100465958: histone H2A type 2-B [K11251]
  100466373: histone H2A type 2-C [K11251]
  MACROH2A2 (100482816): core histone macro-H2A.2 [K11251]
  H2AZ2 (100479502): histone H2A.V isoform X1 [K11251]
  100484819: histone H2A-Bbd type 2/3 [K11251]
  H2AB2 (100477187): histone H2A-Bbd type 2/3 [K11251]
  100483293: histone H2A type 1-E [K11251]
  100467187: histone H2A type 1-E [K11251]
  100466194: LOW QUALITY PROTEIN: histone H2A type 1 [K11251]
  100482073: histone H2A type 1-H [K11251]
  H2AL3 (109490384): histone H2A-Bbd type 1 [K11251]
  105238125: histone H2A-like [K11251]
  100482328: LOW QUALITY PROTEIN: histone H2A type 1-A [K11251]
  105241088: histone H2A type 1-E [K11251]
  100465694: LOW QUALITY PROTEIN: histone H2A type 1-H [K11251]
  H2AC12 (100466688): LOW QUALITY PROTEIN: histone H2A type 1-H [K11251]
  100468629: LOW QUALITY PROTEIN: histone H2A type 1-E [K11251]
  117794999: histone H2A type 1-E [K11251]
  117804403: histone H2A.Z [K11251]
  100483791: histone H2A type 1-H [K11251]
  PPIA (100479256): peptidyl-prolyl cis-trans isomerase A [K03767; EC 5.2.1.8]
  117798914: peptidyl-prolyl cis-trans isomerase-like [K03767; EC 5.2.1.8]
  117802279: peptidyl-prolyl cis-trans isomerase A-like [K03767; EC 5.2.1.8]
  BCL2 (100484344): apoptosis regulator Bcl-2-like [K02161]

Compounds on the reference map, across all species
ATP; Hydrogen peroxide; Calcium cation; N-Acylsphingosine; Arachidonate; Magnesium cation; Sphingosine; Sphingomyelin; N-Methyl-N'-nitro-N-nitrosoguanidine; Hydroxyl radical

Related pathways
  Alanine, aspartate and glutamate metabolism; Apoptosis; TNF signaling pathway; Glucagon signaling pathway
